Na+-translocating Fd:NADH oxidoreductase in Fontisphaera persica B-154

Genome GCF_024832785.1 (Verrucomicrobiota); 1 of 6 orthologous groups present.

- RnfC, Na+-translocating ferredoxin:NAD+ oxidoreductase  RNF, RnfC subunit (COG4656; EC 7.2.1.2): NXS98_RS07790 (WP_283847913.1, 438 aa)
  2 reduced [2Fe-2S]-[ferredoxin] + Na(+)(in) + NAD(+) + H(+) = 2 oxidized [2Fe-2S]-[ferredoxin] + Na(+)(out) + NADH
Not found in this genome: RnfA (COG4657), RnfB (COG2878), RnfD (COG4658), RnfE (COG4660), RnfG (COG4659)
